# Styrene degradation - Bifidobacterium lemurum
KEGG pathway blem00643
Organism: Bifidobacterium lemurum (Prokaryotes > Bacteria > Actinomycetota > Bifidobacterium)
Derived from the reference map by orthology, which does not show that the pathway is active here.
Class: Metabolism > Xenobiotics biodegradation and metabolism

[Reactions]
Acrylamide => Acrylic acid. Acrylic acid + Ammonia <=> Acrylamide + H2O (R05551, EC 3.5.1.4). Catalysed by amidase: BL8807_02620.
2-Phenylacetamide => Phenylacetic acid. 2-Phenylacetamide + H2O <=> Phenylacetic acid + Ammonia (R02540, EC 3.5.1.4). Catalysed by amidase: BL8807_02620.
